Organism: Phyllostachys edulis
Source: MapMan bin assignment (PLAZA 5.0)

Genes assigned to this bin (2):
- PH02Gene06954
- PH02Gene41232

MapMan bin: Multi-process regulation > circadian clock system > circadian clock regulator (TIC)
Identifier: 27.1.7
Parent bin: Multi-process regulation > circadian clock system
